AGORA2 Anaerostipes caccae ERR1203925: Urea cycle
Organism: Anaerostipes caccae ERR1203925
5 reactions and 5 genes.

1. N-acetylglutamate synthase (ACGS), EC 2.3.1.1
   Acetyl-CoA + L-glutamate => N-acetyl-L-glutamate(2-) + Coenzyme A + proton  (cytosol)
   Genes: ERR1203925.contigs.RAST.CDS.2753
   MetaNetX MNXR30582

2. Acetylornithine deacetylase, reversible (ACODAr), EC 3.5.1.14, 3.5.1.16
   N(2)-acetyl-L-ornithine + Water <=> Acetate + Ornithine  (cytosol)
   Genes: ERR1203925.contigs.RAST.CDS.633
   MetaNetX MNXR30607

3. ornithine carbamoyltransferase (OCBT), EC 2.1.3.3
   Carbamoyl phosphate + Ornithine <=> L-citrulline + proton + hydrogenphosphate  (cytosol)
   Genes: ERR1203925.contigs.RAST.CDS.632 or ERR1203925.contigs.RAST.CDS.2349
   MetaNetX MNXR51003

4. N-acetyl-g-glutamyl-phosphate reductase (AGPR), EC 1.2.1.38
   2-acetamido-5-oxopentanoate + Nicotinamide adenine dinucleotide phosphate + hydrogenphosphate <=> N-acetyl-L-gamma-glutamyl phosphate(3-) + proton + Nicotinamide adenine dinucleotide phosphate - reduced  (cytosol)
   Genes: ERR1203925.contigs.RAST.CDS.2754
   MetaNetX MNXR571

5. L-Glutamate 5-Semialdehyde Dehydratase (Spontaneous) (G5SADs)
   L-Glutamate 5-semialdehyde => 1-Pyrroline-5-carboxylate + Water + proton  (cytosol)
   Rhea 28237; KEGG R03314; MetaNetX MNXR99897

Genes: ERR1203925.contigs.RAST.CDS.2753, ERR1203925.contigs.RAST.CDS.633, ERR1203925.contigs.RAST.CDS.2754, ERR1203925.contigs.RAST.CDS.632, ERR1203925.contigs.RAST.CDS.2349